# Secondary metabolism > terpenoids > cycloartenol biosynthesis > squalene epoxidase

Organism: Cenchrus purpureus
Source: MapMan bin assignment (PLAZA 5.0)

Genes assigned to this bin (4):
GWHGAORA026818 GWHGAORA028545 GWHGAORA055157 GWHGAORA064901

Identifier: 9.1.5.2
Parent bin: Secondary metabolism > terpenoids > cycloartenol biosynthesis
